Carbohydrate-active enzymes of one genome, by CAZy family (locus or protein name [GenBank protein]).
Glycoside Hydrolases (GH) in 14 proteins; GlycosylTransferases (GT) in 40 proteins; Carbohydrate Esterases (CE) in 3 proteins; Carbohydrate-Binding Modules (CBM) in 3 proteins

GH3 (1): GBK02_10185 (NagZ) [QRM19747.1]
GH23 (5): GBK02_05205 [QRM18835.1]; GBK02_15625 [QRM20706.1]; GBK02_12260 (MltF) [QRM20105.1]; GBK02_01470 [QRM18154.1]; GBK02_11920 [QRM20053.1]
GH23+CBM50 (1): GBK02_12230 [QRM20101.1]
GH33 (1): GBK02_04810 [QRM18763.1]
GH73 (1): GBK02_14475 (FlgJ) [QRM20504.1]
GH102 (1): GBK02_16390 [QRM20839.1]
GH103 (1): GBK02_11840 (MltB) [QRM20037.1]
GH166+CE21 (1): GBK02_16705 [QRM20898.1]
GHnc (2): GBK02_02280 [QRM18306.1]; GBK02_10605 (MltG) [QRM19818.1]
GT2 (7): GBK02_12475 [QRM20146.1]; GBK02_15305 [QRM20649.1]; GBK02_14285 [QRM20469.1]; GBK02_12455 [QRM20142.1]; GBK02_01755 [QRM18206.1]; GBK02_00660 [QRM18004.1]; GBK02_12460 [QRM20143.1]
GT4 (11): GBK02_04375 [QRM18685.1]; GBK02_02505 [QRM18346.1]; GBK02_11165 [QRM19922.1]; GBK02_02480 [QRM18341.1]; GBK02_11135 [QRM19916.1]; GBK02_12450 [QRM20141.1]; GBK02_02490 [QRM18343.1]; GBK02_00010 [QRM17881.1]; GBK02_15670 [QRM21108.1]; GBK02_04370 [QRM18684.1]; GBK02_15680 [QRM20716.1]
GT4+GT2 (1): GBK02_11145 [QRM19918.1]
GT9 (5): GBK02_02475 (RfaQ) [QRM18340.1]; GBK02_02500 [QRM18345.1]; GBK02_02525 [QRM18350.1]; GBK02_05820 (WaaF) [QRM18941.1]; GBK02_00655 (WaaC) [QRM18003.1]
GT19 (1): GBK02_09625 (LpxB) [QRM19639.1]
GT28 (1): GBK02_15485 (MurG) [QRM20682.1]
GT30 (1): GBK02_00650 [QRM18002.1]
GT41 (3): GBK02_14325 [QRM20476.1]; GBK02_08910 [QRM19511.1]; GBK02_14330 [QRM20477.1]
GT51 (3): GBK02_07460 (PbpC) [QRM19241.1]; GBK02_00570 (MtgA) [QRM17987.1]; GBK02_03260 [QRM18481.1]
GT104 (1): GBK02_10205 (EarP) [QRM19751.1]
GT107 (1): GBK02_11130 [QRM19915.1]
GT119 (2): GBK02_02285 (RodA) [QRM18307.1]; GBK02_15490 (FtsW) [QRM20683.1]
GT121 (1): GBK02_02520 [QRM18349.1]
GTnc (1): GBK02_04345 [QRM18679.1]
CE4 (1): GBK02_01705 [QRM18197.1]
CE11 (1): GBK02_15455 [QRM20676.1]
CBM50 (2): GBK02_11850 [QRM20039.1]; GBK02_01895 [QRM18232.1]

Name of this entry: Dechloromonas sp. TW-R-39-2.